Organism: Cryptococcus gattii WM276. Proteins placed by automatic annotation (unreviewed entries).

Sub-pathway: dimethylallyl diphosphate from isopentenyl diphosphate
Step 1 of 1: isopentenyl-diphosphate Delta-isomerase (EC 5.3.3.2). Genes: CGB_B2860C (E6R0D6)
  isopentenyl diphosphate = dimethylallyl diphosphate [RHEA:23284]

Pathway: dimethylallyl diphosphate biosynthesis (isoprenoid biosynthesis) in Cryptococcus gattii WM276.
